Organism: Manacus vitellinus. Proteins placed by automatic annotation (unreviewed entries).

Member: 3-hydroxyisobutyrate dehydrogenase (EC 1.1.1.31). Genes: N305_02624 (A0A093S567)
  3-hydroxy-2-methylpropanoate + NAD(+) = 2-methyl-3-oxopropanoate + NADH + H(+) [RHEA:17681]
Member: 3-hydroxyisobutyryl-CoA hydrolase (EC 3.1.2.4). Genes: N305_02989 (A0A093SRI4)
  3-hydroxy-2-methylpropanoyl-CoA + H2O = 3-hydroxy-2-methylpropanoate + CoA + H(+) [RHEA:20888]

Pathway: L-valine degradation (amino-acid degradation) in Manacus vitellinus.
